One subsystem of Gut microbiome atlas model msp_0160, a genome-scale metabolic model of [Faecalitalea] sp. UBA637 (metagenomic species pangenome msp_0160): 3 reactions.
The model file names no subsystems; reactions are grouped by the subsystem or pathway that their identifiers have in BiGG, VMH, KEGG or MetaCyc, so a group may be only a fragment of its pathway.

reaction | equation | compartment | EC | gene rule | PMID
rxn03798 | Acetate + Lactoyl-CoA <-> Acetyl-CoA + L-Lactate | cytosol | 2.8.3.1 | - | -
AMID5 | H2O + Acrylamide -> NH3 + Acrylate | cytosol | 3.5.1.4 | - | -
phenylacetonitrile aminohydrolase | NH3 + PACT -> 2 H2O + H+ + Benzyl cyanide | cytosol | 3.5.5.1 | - | -

Subsystem: Styrene degradation